Monobactam biosynthesis - Sporomusa paucivorans
KEGG pathway spax00261
Organism: Sporomusa paucivorans (Prokaryotes > Bacteria > other Bacillota > Sporomusa)
Genes are placed on KEGG's reference pathway by orthology. The organism may not use every step.
Only part of this genome's gene assignments is listed here.
Class: Metabolism > Biosynthesis of other secondary metabolites

Monobactams are beta-lactam antibiotics containing a monocyclic beta-lactam nucleus, which is structurally different from penicillin and cephalosporin core structures with another fused ring. This diagram shows biosynthesis of nocardicin A, a naturally occurring monobactam, via the pentapeptide formed by condensation of L-4-hydroxyphenylglycine (L-pHPG), L-arginine and L-serine. Other naturally occurring monobactams are also shown but the biosynthetic pathway is not yet fully characterized. Sulfazecin and other 3-aminomonobactamic acid derivatives are derived from serine or threonine, and tabtoxinine-beta-lactam is a phytotoxin. Aztreonam, a synthetic monobactam originally isolated as SQ 26,180 from Chromobacterium violaceum, is the first clinically used monobactam.

## Reactions
- Sulfate => Adenylyl sulfate. ATP + Sulfate <=> Diphosphate + Adenylyl sulfate (R00529, EC 2.7.7.4). Catalysed by sulfate adenylyltransferase subunit 2: cysD (SPX_08160).
